Organism: Marchantia polymorpha
Source: MapMan bin assignment (MapMan store resource 538)

Maltose transporter (1):
mapoly0051s0014

Glucose transporter (1):
mapoly0041s0012

MapMan bin: Carbohydrate metabolism > starch metabolism > degradation > sugar translocation
Identifier: 3.2.3.4
Parent bin: Carbohydrate metabolism > starch metabolism > degradation
Child terms with annotated genes: Carbohydrate metabolism > starch metabolism > degradation > sugar translocation > maltose transporter (MEX) (1); Carbohydrate metabolism > starch metabolism > degradation > sugar translocation > glucose transporter (GlcT) (1)
